Organism: Mycetohabitans endofungorum. Proteins placed by automatic annotation (unreviewed entries).

Member: 3-phospho-D-glycerate guanylyltransferase (EC 2.7.7.106). Genes: fbiD (B0O95_11065, A0A2P5K8R7)
  (2R)-3-phosphoglycerate + GTP + H(+) = 3-[(R)-glyceryl]-diphospho-5'-guanosine + diphosphate [RHEA:63440]

Pathway: coenzyme F420 biosynthesis (cofactor biosynthesis) in Mycetohabitans endofungorum.
